Regulation of mitotic cell cycle

Organism: Schizosaccharomyces pombe
Source: Reactome R-SPO-453276

Inferred computationally, by protein orthology, from the curated human pathway; names of forms and residue numbers follow that pathway's proteins.

Part of: Cell Cycle, Mitotic
Sub-pathways:
- APC/C-mediated degradation of cell cycle proteins

Members (sub-pathways included) (22): apc10, apc11, apc2, apc5, bub1, bub3, cdc2, clp1, crs1, cut20, cut23, cut4, cut9, fin1, mad2, nuc2, rem1, slp1, srw1, ubc11, ubc14, ubc4